L-arginine biosynthesis in Thalassolituus oleivorans MIL-1

Class: Amino-acid biosynthesis. Proteins placed by automatic annotation (unreviewed entries).

Sub-pathway: N(2)-acetyl-L-ornithine from L-glutamate
Step 1 of 4: amino-acid N-acetyltransferase (EC 2.3.1.1). Genes: argA (TOL_3584, M5DX89)
  L-glutamate + acetyl-CoA = N-acetyl-L-glutamate + CoA + H(+) [RHEA:24292]
Step 1 of 4: amino-acid N-acetyltransferase (EC 2.3.1.1); glutamate N-acetyltransferase (EC 2.3.1.35). Genes: argJ (TOL_0811, M5E0J6)
  L-glutamate + acetyl-CoA = N-acetyl-L-glutamate + CoA + H(+) [RHEA:24292]
  N(2)-acetyl-L-ornithine + L-glutamate = N-acetyl-L-glutamate + L-ornithine [RHEA:15349]
Step 2 of 4: acetylglutamate kinase (EC 2.7.2.8). Genes: argB (TOL_0207, M5DLJ0)
  N-acetyl-L-glutamate + ATP = N-acetyl-L-glutamyl 5-phosphate + ADP [RHEA:14629]
Step 3 of 4: N-acetyl-gamma-glutamyl-phosphate reductase (EC 1.2.1.38). Genes: argC (TOL_0311, M5DZ02)
  N-acetyl-L-glutamate 5-semialdehyde + phosphate + NADP(+) = N-acetyl-L-glutamyl 5-phosphate + NADPH + H(+) [RHEA:21588]
Step 4 of 4: acetylornithine transaminase (EC 2.6.1.11). Genes: argD (TOL_2463, M5DTV6)
  N(2)-acetyl-L-ornithine + 2-oxoglutarate = N-acetyl-L-glutamate 5-semialdehyde + L-glutamate [RHEA:18049]

Sub-pathway: carbamoyl phosphate from bicarbonate
Step 1 of 1: carbamoyl-phosphate synthase (glutamine-hydrolyzing) (EC 6.3.5.5). Genes: carA (TOL_2733, M5E6P0)
  hydrogencarbonate + L-glutamine + 2 ATP + H2O = carbamoyl phosphate + L-glutamate + 2 ADP + phosphate + 2 H(+) [RHEA:18633]
  L-glutamine + H2O = L-glutamate + NH4(+) [RHEA:15889]
Step 1 of 1: carbamoyl-phosphate synthase (glutamine-hydrolyzing) (EC 6.3.5.5); carbamoyl-phosphate synthase (ammonia) (EC 6.3.4.16). Genes: carB (TOL_2732, M5DUC7)
  hydrogencarbonate + L-glutamine + 2 ATP + H2O = carbamoyl phosphate + L-glutamate + 2 ADP + phosphate + 2 H(+) [RHEA:18633]
  hydrogencarbonate + NH4(+) + 2 ATP = carbamoyl phosphate + 2 ADP + phosphate + 2 H(+) [RHEA:18029]

Sub-pathway: L-arginine from L-ornithine and carbamoyl phosphate
Step 2 of 3: argininosuccinate synthase (EC 6.3.4.5). Genes: argG (TOL_2393, M5E5P3)
  L-citrulline + L-aspartate + ATP = 2-(N(omega)-L-arginino)succinate + AMP + diphosphate + H(+) [RHEA:10932]
Step 3 of 3: argininosuccinate lyase (EC 4.3.2.1). Genes: argH (TOL_3678, M5E9Y9)
  2-(N(omega)-L-arginino)succinate = fumarate + L-arginine [RHEA:24020]
